Butirosin and neomycin biosynthesis in Chlamydomonas reinhardtii
Subsystem of Path2Models BMID000000140487, a genome-scale metabolic model of Chlamydomonas reinhardtii. It holds 1 reaction and 1 gene.
The model assigns no subsystems; reactions are grouped by the KEGG pathway of their KEGG reaction, so a group may be only a fragment of its pathway. Arrows are two-way because the pipeline did not curate directions.

- H(+) + beta-D-glucose 6-phosphate(2-) + ADP <-> ATP + D-glucopyranose in the intracellular. ATP:D-glucose 6-phosphotransferase (EC 2.7.1.1, 2.7.1.2), encoded by CHLRE_02g117500v5. KEGG R00299.